# Arginine biosynthesis - Dalotia coriaria (greenhouse rove beetle)
KEGG pathway dcor00220
Organism: Dalotia coriaria (greenhouse rove beetle) (Eukaryotes > Animals > Insects > Coleoptera)
Projected from a reference pathway through KEGG orthologs, so not all of it need apply to this organism.
Only part of this genome's gene assignments is listed here.
Class: Metabolism > Amino acid metabolism

Reactions:
  L-Citrulline + L-Aspartate => N-(L-Arginino)succinate. ATP + L-Citrulline + L-Aspartate <=> AMP + Diphosphate + N-(L-Arginino)succinate (R01954, EC 6.3.4.5). Catalysed by argininosuccinate synthase: Ass (135792911).
  Ammonia => L-Glutamine. ATP + L-Glutamate + Ammonia <=> ADP + Orthophosphate + L-Glutamine (R00253, EC 6.3.1.2). Catalysed by glutamine synthetase: Gs2 (135794448).
  L-Glutamine => Carbamoyl phosphate. 2 ATP + L-Glutamine + HCO3- + H2O <=> 2 ADP + Orthophosphate + L-Glutamate + Carbamoyl phosphate (R00575, EC 6.3.5.5). Catalysed by carbamoyl-phosphate synthase / aspartate carbamoyltransferase / dihydroorotase: 135801682, 135804113.
  L-Glutamate <=> Ammonia. L-Glutamate + NAD+ + H2O <=> 2-Oxoglutarate + Ammonia + NADH + H+ (R00243, EC 1.4.1.3). Catalysed by glutamate dehydrogenase (NAD(P)+): Gdh (135801506).
  L-Glutamate <=> Ammonia. L-Glutamate + NADP+ + H2O <=> 2-Oxoglutarate + Ammonia + NADPH + H+ (R00248, EC 1.4.1.3). Catalysed by glutamate dehydrogenase (NAD(P)+): Gdh.
  L-Glutamine => Ammonia. L-Glutamine + H2O <=> L-Glutamate + Ammonia (R00256, EC 3.5.1.2, 6.3.5.5). Catalysed by glutaminase: GLS (135797546); carbamoyl-phosphate synthase / aspartate carbamoyltransferase / dihydroorotase: 135801682, 135804113.
